# Polyamine metabolism > polyamine degradation > FAD-dependent polyamine oxidase activities

Organism: Salvia bowleyana
Source: MapMan bin assignment (PLAZA 5.0)

Polyamine metabolism > polyamine degradation > FAD-dependent polyamine oxidase activities > cytosolic polyamine oxidase (PAO1) (2):
SalBow5G4283, SalBow6G2655

Polyamine metabolism > polyamine degradation > FAD-dependent polyamine oxidase activities > peroxisomal polyamine oxidase (PAO2/3/4) (2):
SalBow5G4219, SalBow7G0178

Polyamine metabolism > polyamine degradation > FAD-dependent polyamine oxidase activities > polyamine oxidase (PAO5) (1):
- SalBow6G6598

Identifier: 8.5.2
Parent bin: Polyamine metabolism > polyamine degradation
Child terms with annotated genes: Polyamine metabolism > polyamine degradation > FAD-dependent polyamine oxidase activities > cytosolic polyamine oxidase (PAO1) (2); Polyamine metabolism > polyamine degradation > FAD-dependent polyamine oxidase activities > peroxisomal polyamine oxidase (PAO2/3/4) (2); Polyamine metabolism > polyamine degradation > FAD-dependent polyamine oxidase activities > polyamine oxidase (PAO5) (1)
